L-phenylalanine degradation in Paenibacillus montanisoli

Class: Amino-acid degradation. Proteins placed by automatic annotation (unreviewed entries).

Other members. Genes: fahA (DL346_10920, A0A328U4T2)
